AGORA2 Enterococcus faecalis ERR2221313, a genome-scale metabolic model of Enterococcus faecalis ERR2221313: subsystems with one or two reactions

- 2-Hydroxymuconate ⇌ 4-Oxalocrotonate in the cytosol. 4-oxalocrotonate tautomerase (EC 5.3.2.6), encoded by ERR2221313.contigs.RAST.CDS.268.
Subsystem: Benzoate degradation

- 4-nitrophenyl phosphate(2-) + H2O → H+ + phosphate + 4-Hydroxynitrobenzene, p-Nitrophenol in the cytosol. 4-Nitrophenyl phosphate phosphohydrolase (EC 3.1.3.1, 3.1.3.2, 3.1.3.41), encoded by ERR2221313.contigs.RAST.CDS.594.
Subsystem: Aminobenzoate degradation

- L-ascorbate-6-phosphate + H2O → 3-keto-L-gulonate-6-phosphate + H+ in the cytosol. L-ascorbate 6-phosphate lactonase (EC 3.1.1.-), encoded by ERR2221313.contigs.RAST.CDS.2457.
Subsystem: Ascorbate and aldarate metabolism

- Holocarboxylase (biotin covalent bound to Lys residue of apoC) + ATP + Bicarbonate → ADP + Carboxybiotin-carboxyl-carrier protein + H+ + phosphate in the cytosol. biotin-carboxyl-carrier-protein:carbon-dioxide ligase (ADP-forming), encoded by ERR2221313.contigs.RAST.CDS.226 and ERR2221313.contigs.RAST.CDS.246 and unknown gene and ERR2221313.contigs.RAST.CDS.248.
Subsystem: Biotin metabolism

- dTTP + D-Glucose 1-phosphate + H+ → dTDP-glucose(2-) + Diphosphate in the cytosol. Glucose-1-Phosphate Thymidylyltransferase (EC 2.7.7.24), encoded by ERR2221313.contigs.RAST.CDS.179.
- dTDP-glucose(2-) → dTDP-4-dehydro-6-deoxy-alpha-D-glucose(2-) + H2O in the cytosol. DTDPglucose 4, 6-Dehydratase (EC 4.2.1.46), encoded by ERR2221313.contigs.RAST.CDS.177.
Subsystem: Nucleotide sugar metabolism

- L-Glutamyl-tRNA(Glu) + H+ + NADPH → L-Glutamate 1-semialdehyde + NADP+ + tRNA (Glu) in the cytosol. glutamyl-tRNA reductase (EC 1.2.1.70), no gene assigned.
- ATP + L-glutamate + tRNA (Glu) → AMP + L-Glutamyl-tRNA(Glu) + Diphosphate in the cytosol. Glutamyl-tRNA synthetase (EC 6.1.1.17), encoded by ERR2221313.contigs.RAST.CDS.2033.
Subsystem: tRNA Charging

- GTP + H2O → 7,8-dihydroneopterin 3-triphosphate(4-) + Formate + H+ in the cytosol. GTP Cyclohydrolase I (EC 3.5.4.16), encoded by ERR2221313.contigs.RAST.CDS.61.
Subsystem: Tetrahydrobiopterin metabolism

- CO2 + H2O ⇌ H+ + Bicarbonate in the cytosol. Carboxylic Acid Dissociation (EC 4.2.1.1), no gene assigned.
Subsystem: Miscellaneous

- H2O + Isochorismate → 2,3-Dihydro-2,3-dihydroxybenzoate + Pyruvate in the cytosol. isochorismatase (EC 3.3.2.1), encoded by ERR2221313.contigs.RAST.CDS.25 or ERR2221313.contigs.RAST.CDS.2075.
Subsystem: Biosynthesis of siderophore group nonribosomal peptides

- H+ + Oxaloacetate → CO2 + Pyruvate in the cytosol. Oxaloacetate Decarboxylase (EC 1.1.1.38, 1.1.1.40, 4.1.1.-, 4.1.1.3), encoded by ERR2221313.contigs.RAST.CDS.2541 or ERR2221313.contigs.RAST.CDS.2549 or ERR2221313.contigs.RAST.CDS.2548 or ERR2221313.contigs.RAST.CDS.2540.
- ATP + D-glycerate → 3-Phospho-D-glycerate + ADP + H+ in the cytosol. ATP:(R)-Glycerate 3-Phosphotransferase Ec:2.7.1.31, encoded by ERR2221313.contigs.RAST.CDS.1337.
Subsystem: Unassigned

- H2O + Diphosphate → H+ + 2 phosphate in the cytosol. Inorganic Diphosphatase (EC 3.6.1.1), encoded by ERR2221313.contigs.RAST.CDS.1751.
Subsystem: Oxidative phosphorylation

- ATP + Lipoate ⇌ lipoyl-AMP(1-) + Diphosphate in the cytosol. RE1944 (EC 2.3.1.65), encoded by ERR2221313.contigs.RAST.CDS.734 or ERR2221313.contigs.RAST.CDS.559.
Subsystem: Lipoate metabolism

- ATP + H2O + Selenide → AMP + phosphate + Selenophosphate in the cytosol. Selenophosphate Synthase (EC 2.7.9.3), encoded by ERR2221313.contigs.RAST.CDS.1268.
Subsystem: Selenoamino acid metabolism

- dTDP-4-dehydro-6-deoxy-L-mannose(2-) + H+ + NADPH ⇌ dTDP-L-rhamnose + NADP+ in the cytosol. dTDP-4-dehydrorhamnose reductase, reversible (EC 1.1.1.133), encoded by ERR2221313.contigs.RAST.CDS.176.
Subsystem: Lipopolysaccharide biosynthesis

- H2O + Peptide-L-methionine + Oxidized thioredoxin ⇌ Peptide-L-methionine (R)-S-oxide + Reduced thioredoxin in the cytosol. Peptide-methionine thioredoxin-disulfide S-oxidoreductase, encoded by ERR2221313.contigs.RAST.CDS.2145.
Subsystem: Others

- H+ + NADPH + Oxidized thioredoxin ⇌ NADP+ + Reduced thioredoxin in the cytosol. Thioredoxin reductase (EC 1.8.1.9), encoded by ERR2221313.contigs.RAST.CDS.2246 or ERR2221313.contigs.RAST.CDS.647.
Subsystem: Sulfur metabolism